# Cell cycle - Caulobacter - Agrobacterium leguminum
KEGG pathway aleg04112
Organism: Agrobacterium leguminum (Prokaryotes > Bacteria > Alphaproteobacteria > Agrobacterium)
Projected from a reference pathway through KEGG orthologs, so not all of it need apply to this organism.
Class: Cellular Processes > Cell growth and death

Interactions and regulation (reference wiring, genes placed by orthology):
- dnaA induces expression of podJ and CFBP4996_03815 [dnaB].
- podJ binds pdhS2/CFBP4996_03280 [pleC].
- pdhS2/CFBP4996_03280 [pleC] activates CFBP4996_04845 [pleD] by phosphorylation.
- pdhS2/CFBP4996_03280 [pleC] inhibits CFBP4996_04840 [divK] by dephosphorylation.
- pdhS2/CFBP4996_03280 [pleC] binds CFBP4996_02955 [divJ].
- CFBP4996_04840 [divK] inhibits CFBP4996_05180 [cckA].
- CFBP4996_05180 [cckA] activates CFBP4996_10560 [chpT] by phosphorylation.
- CFBP4996_10560 [chpT] activates ctrA by phosphorylation.
- CFBP4996_10560 [chpT] inhibits CFBP4996_17595 [cpdR]/CFBP4996_19875 [cpdR] by phosphorylation.
- ctrA induces expression of CFBP4996_04840 [divK], CFBP4996_08780 [ftsQ], ftsZ, ftsA, ftsW, murG, CFBP4996_02295 [ccrM], CFBP4996_14050 [flp]/CFBP4996_17190 [flp] and CFBP4996_04845 [pleD].
- ctrA represses expression of podJ.
- CFBP4996_02955 [divJ] activates CFBP4996_04840 [divK] and CFBP4996_04845 [pleD] by phosphorylation.
- lon inhibits CFBP4996_02295 [ccrM].
- The complex of clpP/CFBP4996_06485 [clpP]/CFBP4996_09720 [clpP] + clpX inhibits ctrA.
- The complex of clpP/CFBP4996_06485 [clpP]/CFBP4996_09720 [clpP] + clpX inhibits CFBP4996_17595 [cpdR]/CFBP4996_19875 [cpdR].

Genes:
- lon (CFBP4996_04660): endopeptidase La [K01338; EC 3.4.21.53]
- clpP (CFBP4996_04650): ATP-dependent Clp endopeptidase proteolytic subunit ClpP [K01358; EC 3.4.21.92]
- CFBP4996_06485: ATP-dependent Clp protease proteolytic subunit [K01358; EC 3.4.21.92]
- CFBP4996_09720: ATP-dependent Clp protease proteolytic subunit [K01358; EC 3.4.21.92]
- dnaA (CFBP4996_00005): chromosomal replication initiator protein DnaA [K02313]
- CFBP4996_03815: replicative DNA helicase [K02314; EC 5.6.2.3]
- CFBP4996_04845: PleD family two-component system response regulator [K02488; EC 2.7.7.65]
- murG (CFBP4996_08810): undecaprenyldiphospho-muramoylpentapeptide beta-N-acetylglucosaminyltransferase [K02563; EC 2.4.1.227]
- CFBP4996_14050: Flp family type IVb pilin [K02651]
- CFBP4996_17190: Flp family type IVb pilin [K02651]
- ftsZ (CFBP4996_08770): cell division protein FtsZ [K03531]
- ftsZ (CFBP4996_11315): cell division protein FtsZ [K03531]
- clpX (CFBP4996_04655): ATP-dependent Clp protease ATP-binding subunit ClpX [K03544]
- ftsW (CFBP4996_08815): putative lipid II flippase FtsW [K03588; EC 2.4.99.28]
- CFBP4996_08780: cell division protein FtsQ/DivIB [K03589]
- ftsA (CFBP4996_08775): cell division protein FtsA [K03590]
- CFBP4996_03280: ATP-binding protein [K07716; EC 2.7.13.3]
- pdhS2 (CFBP4996_07755): two-component system sensor histidine kinase PdhS2 [K07716; EC 2.7.13.3]
- CFBP4996_02955: HAMP domain-containing sensor histidine kinase [K11357; EC 2.7.13.3]
- CFBP4996_04840: response regulator [K11443]
- rseP (CFBP4996_05270): RIP metalloprotease RseP [K11749; EC 3.4.24.-]
- CFBP4996_02295: site-specific DNA-methyltransferase [K13581; EC 2.1.1.72]
- podJ (CFBP4996_00660): localization factor PodJL [K13582]
- ctrA (CFBP4996_10540): cell cycle two-component system response regulator CtrA [K13584]
- CFBP4996_05180: ATP-binding protein [K13587; EC 2.7.13.3]
- CFBP4996_10560: histidine phosphotransferase family protein [K13588]
- CFBP4996_17595: response regulator [K13589]
- CFBP4996_19875: response regulator [K13589]
